Organism: Mus musculus
Source: Rat Genome Database disease ontology annotations
Evidence codes: ISO sequence orthology

Genes annotated directly (15):
- Afg2a (AFG2 AAA ATPase homolog A): ISO from ClinVar PMID:25741868
- Col6a3 (collagen, type VI, alpha 3): ISO from ClinVar PMID:25741868
- Creld1 (cysteine-rich with EGF-like domains 1): ISO from ClinVar PMID:25741868
- Efemp1 (epidermal growth factor-containing fibulin-like extracellular matrix protein 1): ISO from ClinVar PMID:25741868
- Eif5a (eukaryotic translation initiation factor 5A): ISO from ClinVar
- Glyr1 (glyoxylate reductase 1 homolog (Arabidopsis)): ISO from ClinVar PMID:25741868
- Hmox1 (heme oxygenase 1): ISO from CTD PMID:20378827
- Mecp2 (methyl CpG binding protein 2): ISO from ClinVar
- Megf10 (multiple EGF-like-domains 10): ISO from ClinVar PMID:25741868
- Mpo (myeloperoxidase): ISO from ClinVar PMID:15108282
- Nrg1 (neuregulin 1): ISO from CTD PMID:39689756
- Ptpn11 (protein tyrosine phosphatase, non-receptor type 11): ISO from ClinVar PMID:25741868
- Selenon (selenoprotein N): ISO from ClinVar PMID:12192640
- Slc12a2 (solute carrier family 12, member 2): ISO from ClinVar PMID:25741868
- Tbcd (tubulin-specific chaperone d): ISO from ClinVar PMID:25741868

Further genes annotated to more specific terms (1):
Nos3

Disease: gastroparesis
Chronic delayed gastric emptying. Gastroparesis may be caused by motor dysfunction or paralysis of STOMACH muscles or may be associated with other systemic diseases such as DIABETES MELLITUS.
Identifier: DOID:11914
Synonyms: gastric atonia; gastric stasis; gastroparalysis; gastropareses; gastroparesis syndrome
Parent terms: is a functional gastric disease; is a stomach disease; is a Paralysis
Child terms with annotated genes: Diabetic Gastroparesis (1)
